Chlorocyclohexane and chlorobenzene degradation - Arboribacterium acericorticis IAD-21
KEGG pathway aacr00361
Organism: Arboribacterium acericorticis IAD-21
The steps and any description are KEGG's general ones. This genome's genes are matched to them by orthology.
Only part of this genome's gene assignments is listed here.
Class: Metabolism > Xenobiotics biodegradation and metabolism

Reactions
- 4-Chlorocatechol => 5-Chloro-2-hydroxymuconic semialdehyde. 4-Chlorocatechol + Oxygen <=> 5-Chloro-2-hydroxymuconic semialdehyde (R05406, EC 1.13.11.2). Catalysed by catechol 2,3-dioxygenase: catE (IAD21_04782).
